AGORA2 Bacillus pumilus SAFR 032: genome-scale metabolic model of Bacillus pumilus SAFR 032 (version 2.01)
AGORA2 reconstructs the metabolism of human-associated microbes: drafts from KBase/ModelSEED refined with the DEMETER pipeline (Heinken et al. 2023, PMID 36658342).

The model has 1822 reactions, 1708 metabolites and 1396 genes. Metabolites by compartment: cytosol 1558, extracellular space 150.

Subsystems (reactions, genes):
- Glycerophospholipid metabolism: 181, 45
- Transport, extracellular: 163, 153
- Exchange/demand reaction: 160, 111
- Fatty acid synthesis: 145, 23
- Cell wall biosynthesis: 83, 40
- Nucleotide interconversion: 63, 37
- Valine, leucine, and isoleucine metabolism: 44, 37
- Arginine and proline metabolism: 39, 37
- Methionine and cysteine metabolism: 37, 34
- Xenobiotics metabolism: 37, 31
- Glycolysis/gluconeogenesis: 35, 48
- Folate metabolism: 28, 27
- Pentose phosphate pathway: 27, 30
- Glycine, serine, alanine, and threonine metabolism: 24, 36
- Pyruvate metabolism: 23, 33
- Pyrimidine synthesis: 23, 19
- Flavonoid, isoflavonoid, and polyphenol metabolism: 22, 12
- Citric acid cycle: 20, 20
- Peptide metabolism: 20, 5
- Fructose and mannose metabolism: 20, 24
- Ubiquinone and other terpenoid-quinone biosynthesis: 20, 9
- Terpenoid backbone biosynthesis: 20, 13
- Miscellaneous: 19, 29
- Pyrimidine catabolism: 18, 15
- Pentose and glucuronate interconversions: 18, 24
- Reactions with no subsystem: 18, 34
- Aminosugar metabolism: 17, 17
- NAD metabolism: 17, 15
- Histidine metabolism: 16, 17
- Propanoate metabolism: 15, 24
- Purine catabolism: 15, 16
- Tryptophan metabolism: 15, 20
- Glyoxylate and dicarboxylate metabolism: 14, 14
- Galactose metabolism: 14, 12
- Glutamate metabolism: 14, 19
- Fatty acid oxidation: 14, 15
- Vitamin B12 metabolism: 14, 6
- Phenylalanine metabolism: 14, 14
- Butanoate metabolism: 13, 22
- Vitamin B6 metabolism: 13, 10
- Lysine metabolism: 13, 15
- Thiamine metabolism: 13, 17
- CoA synthesis: 12, 13
- Alanine and aspartate metabolism: 12, 14
- Starch and sucrose metabolism: 12, 12
- Purine synthesis: 11, 13
- Vitamin B2 metabolism: 11, 13
- Glutathione metabolism: 10, 9
- Urea cycle: 10, 13
- Heme synthesis: 10, 12
- Sphingolipid metabolism: 9, 8
- Biotin metabolism: 9, 9
- N-glycan degradation: 8, 9
- Beta-alanine metabolism: 8, 11
- Sulfur metabolism: 8, 17
- Plant polysaccharide degradation: 7, 5
- Drug metabolism: 7, 9
- Tyrosine metabolism: 6, 25
- Methane metabolism: 6, 6
- Nucleotide sugar metabolism: 6, 7
- Inositol phosphate metabolism: 6, 5
- Cholesterol metabolism: 5, 8
- O-glycan degradation: 5, 5
- Naphthalene degradation: 5, 4
- Unassigned: 5, 6
- Nucleotide salvage pathway: 4, 4
- Phenylpropanoid biosynthesis: 4, 1
- Others: 4, 12
- Squalene and cholesterol synthesis: 4, 5
- Vitamin A metabolism: 4, 9
- Selenoamino acid metabolism: 4, 8
- Benzoate degradation: 3, 4
- Aminobenzoate degradation: 3, 5
- Steroid metabolism: 3, 3
- Dioxin degradation: 3, 1
- Tetrahydrobiopterin metabolism: 3, 7
- Bile acid metabolism: 3, 6
- Geraniol degradation: 3, 3
- Fatty acid biosynthesis: 3, 1
- ROS detoxification: 3, 15
- Polycyclic aromatic hydrocarbon degradation: 2, 1
- Zeatin biosynthesis: 2, 1
- D-Arginine and D-ornithine metabolism: 2, 1
- Toluene degradation: 2, 2
- Tropane, piperidine and pyridine alkaloid biosynthesis: 2, 2
- Atrazine degradation: 2, 1
- Nicotine degradation: 2, 2
- tRNA Charging: 2, 2
- Biosynthesis of siderophore group nonribosomal peptides: 2, 4
- Lipopolysaccharide biosynthesis: 2, 3
- Taurine and hypotaurine metabolism: 2, 3
- Histone phosphorylation: 2, 3
- Limonene and pinene degradation: 2, 1
- Nitrogen metabolism: 2, 1
- Carbon fixation pathways in prokaryotes: 1, 3
- Indole alkaloid biosynthesis: 1, 1
- C5-branched dibasic acid metabolism: 1, 1
- Heparan sulfate degradation: 1, 1
- Ascorbate and aldarate metabolism: 1, 1
- Glycosphingolipid metabolism: 1, 1
- Arachidonic acid metabolism: 1, 1
- Primary amine metabolism: 1, 2
- Cyanoamino acid metabolism: 1, 2
- Oxidative phosphorylation: 1, 1
- Phosphonate and phosphinate metabolism: 1, 1
- Porphyrin and chlorophyll metabolism: 1, 2
- Lipoate metabolism: 1, 1
- Carbon fixation in photosynthetic organisms: 1, 1
- Isoquinoline alkaloid biosynthesis: 1, 1
- CoA catabolism: 1, 1
- Bile acid synthesis: 1, 7